IMP biosynthesis via de novo pathway in Daedalea quercina L-15889

Class: Purine metabolism. Proteins placed by automatic annotation (unreviewed entries).

Sub-pathway: IMP from 5-formamido-1-(5-phospho-D-ribosyl)imidazole-4-carboxamide
Step 1 of 1: IMP cyclohydrolase (EC 3.5.4.10); phosphoribosylaminoimidazolecarboxamide formyltransferase (EC 2.1.2.3). Genes: DAEQUDRAFT_744588 (A0A165RIX0)
  IMP + H2O = 5-formamido-1-(5-phospho-D-ribosyl)imidazole-4-carboxamide [RHEA:18445]
  (6R)-10-formyltetrahydrofolate + 5-amino-1-(5-phospho-beta-D-ribosyl)imidazole-4-carboxamide = 5-formamido-1-(5-phospho-D-ribosyl)imidazole-4-carboxamide + (6S)-5,6,7,8-tetrahydrofolate [RHEA:22192]

Sub-pathway: N(1)-(5-phospho-D-ribosyl)glycinamide from 5-phospho-alpha-D-ribose 1-diphosphate
Step 1 of 2: amidophosphoribosyltransferase (EC 2.4.2.14). Genes: DAEQUDRAFT_811052 (A0A165QPQ4)
  5-phospho-beta-D-ribosylamine + L-glutamate + diphosphate = 5-phospho-alpha-D-ribose 1-diphosphate + L-glutamine + H2O [RHEA:14905]

Sub-pathway: N(2)-formyl-N(1)-(5-phospho-D-ribosyl)glycinamide from N(1)-(5-phospho-D-ribosyl)glycinamide (10-formyl THF route)
Step 1 of 1: phosphoribosylglycinamide formyltransferase 1 (EC 2.1.2.2). Genes: DAEQUDRAFT_807078 (A0A165UDE2)
  N(1)-(5-phospho-beta-D-ribosyl)glycinamide + (6R)-10-formyltetrahydrofolate = N(2)-formyl-N(1)-(5-phospho-beta-D-ribosyl)glycinamide + (6S)-5,6,7,8-tetrahydrofolate + H(+) [RHEA:15053]

Sub-pathway: 5-amino-1-(5-phospho-D-ribosyl)imidazole from N(2)-formyl-N(1)-(5-phospho-D-ribosyl)glycinamide
Step 1 of 2: phosphoribosylformylglycinamidine synthase (EC 6.3.5.3). Genes: DAEQUDRAFT_814324 (A0A165M7X2)
  N(2)-formyl-N(1)-(5-phospho-beta-D-ribosyl)glycinamide + L-glutamine + ATP + H2O = 2-formamido-N(1)-(5-O-phospho-beta-D-ribosyl)acetamidine + L-glutamate + ADP + phosphate + H(+) [RHEA:17129]
Step 2 of 2: phosphoribosylformylglycinamidine cyclo-ligase (EC 6.3.3.1); phosphoribosylamine--glycine ligase (EC 6.3.4.13). Genes: DAEQUDRAFT_659169 (A0A165ULD4)
  2-formamido-N(1)-(5-O-phospho-beta-D-ribosyl)acetamidine + ATP = 5-amino-1-(5-phospho-beta-D-ribosyl)imidazole + ADP + phosphate + H(+) [RHEA:23032]
  5-phospho-beta-D-ribosylamine + glycine + ATP = N(1)-(5-phospho-beta-D-ribosyl)glycinamide + ADP + phosphate + H(+) [RHEA:17453]

Sub-pathway: 5-amino-1-(5-phospho-D-ribosyl)imidazole-4-carboxylate from 5-amino-1-(5-phospho-D-ribosyl)imidazole (carboxylase route)
Step 1 of 1: phosphoribosylaminoimidazole carboxylase (EC 4.1.1.21). Genes: DAEQUDRAFT_767568 (A0A165NJX5)
  5-amino-1-(5-phospho-D-ribosyl)imidazole-4-carboxylate + H(+) = 5-amino-1-(5-phospho-beta-D-ribosyl)imidazole + CO2 [RHEA:10792]

Sub-pathway: 5-amino-1-(5-phospho-D-ribosyl)imidazole-4-carboxamide from 5-amino-1-(5-phospho-D-ribosyl)imidazole-4-carboxylate
Step 2 of 2: adenylosuccinate lyase (EC 4.3.2.2). Genes: DAEQUDRAFT_759559 (A0A165M160)
  (2S)-2-[5-amino-1-(5-phospho-beta-D-ribosyl)imidazole-4-carboxamido]succinate = 5-amino-1-(5-phospho-beta-D-ribosyl)imidazole-4-carboxamide + fumarate [RHEA:23920]
  N(6)-(1,2-dicarboxyethyl)-AMP = fumarate + AMP [RHEA:16853]

Not placed at a step:
Other members. Genes: DAEQUDRAFT_724979 (A0A165RJF6)
